Organism: Pseudotsuga menziesii
Source: PlantRegMap
Method: promoter scan with the factor's binding motif, no further support

Genes with the motif in their promoter (796):
PSME_00000008, PSME_00000044, PSME_00000164, PSME_00000319, PSME_00000349, PSME_00000533, PSME_00000604, PSME_00000798, PSME_00000854, PSME_00000971, PSME_00000980, PSME_00001076, PSME_00001110, PSME_00001111, PSME_00001226, PSME_00001245, PSME_00001258, PSME_00001408, PSME_00001413, PSME_00001425, PSME_00001531, PSME_00001558, PSME_00001618, PSME_00001630, PSME_00001650,
PSME_00001693, PSME_00001760, PSME_00001774, PSME_00001856, PSME_00001893, PSME_00002009, PSME_00002043, PSME_00002052, PSME_00002114, PSME_00002248, PSME_00002317, PSME_00002353, PSME_00002432, PSME_00002464, PSME_00002537, PSME_00002647, PSME_00002675, PSME_00002714, PSME_00002843, PSME_00002865, PSME_00002979, PSME_00003096, PSME_00003138, PSME_00003157, PSME_00003176,
PSME_00003185, PSME_00003237, PSME_00003279, PSME_00003282, PSME_00003500, PSME_00003534, PSME_00003637, PSME_00003716, PSME_00003736, PSME_00003789, PSME_00003944, PSME_00004182, PSME_00004262, PSME_00004278, PSME_00004548, PSME_00004756, PSME_00004757, PSME_00004804, PSME_00004904, PSME_00004961, PSME_00004967, PSME_00005096, PSME_00005100, PSME_00005169, PSME_00005383,
PSME_00005415, PSME_00005595, PSME_00005727, PSME_00005770, PSME_00005928, PSME_00005938, PSME_00005997, PSME_00006027, PSME_00006184, PSME_00006408, PSME_00006450, PSME_00006456, PSME_00006670, PSME_00006818, PSME_00006911, PSME_00006913, PSME_00006952, PSME_00007017, PSME_00007023, PSME_00007053, PSME_00007297, PSME_00007319, PSME_00007324, PSME_00007424, PSME_00007490,
PSME_00007557, PSME_00007603, PSME_00007760, PSME_00007827, PSME_00007900, PSME_00007958, PSME_00008119, PSME_00008162, PSME_00008167, PSME_00008265, PSME_00008266, PSME_00008267, PSME_00008269, PSME_00008286, PSME_00008367, PSME_00008420, PSME_00008507, PSME_00008515, PSME_00008941, PSME_00008942, PSME_00009060, PSME_00009081, PSME_00009166, PSME_00009172, PSME_00009173,
PSME_00009174, PSME_00009182, PSME_00009188, PSME_00009190, PSME_00009288, PSME_00009311, PSME_00009326, PSME_00009344, PSME_00009354, PSME_00009474, PSME_00009595, PSME_00009639, PSME_00009689, PSME_00009841, PSME_00009875, PSME_00009905, PSME_00009924, PSME_00009941, PSME_00009943, PSME_00009972, PSME_00009991, PSME_00010205, PSME_00010230, PSME_00010378, PSME_00010379,
PSME_00010472, PSME_00010505, PSME_00010605, PSME_00010625, PSME_00010800, PSME_00010896, PSME_00010934, PSME_00010938, PSME_00010949, PSME_00011006, PSME_00011158, PSME_00011184, PSME_00011192, PSME_00011251, PSME_00011277, PSME_00011377, PSME_00011474, PSME_00011485, PSME_00011486, PSME_00011588, PSME_00011683, PSME_00011689, PSME_00012052, PSME_00012071, PSME_00012135,
PSME_00012172, PSME_00012215, PSME_00012353, PSME_00012363, PSME_00012403, PSME_00012421, PSME_00012534, PSME_00012640, PSME_00012754, PSME_00012787, PSME_00012823, PSME_00012868, PSME_00012904, PSME_00012916, PSME_00012946, PSME_00013229, PSME_00013340, PSME_00013605, PSME_00013707, PSME_00013725, PSME_00013735, PSME_00013824, PSME_00013830, PSME_00013857, PSME_00013878,
PSME_00014110, PSME_00014198, PSME_00014199, PSME_00014323, PSME_00014447, PSME_00014539, PSME_00014552, PSME_00014637, PSME_00014731, PSME_00014752, PSME_00014773, PSME_00014812, PSME_00014826, PSME_00014857, PSME_00014860, PSME_00015003, PSME_00015005, PSME_00015055, PSME_00015064, PSME_00015251, PSME_00015329, PSME_00015382, PSME_00015462, PSME_00015475, PSME_00015478,
PSME_00015582, PSME_00015718, PSME_00015790, PSME_00015886, PSME_00016198, PSME_00016292, PSME_00016314, PSME_00016372, PSME_00016525, PSME_00016569, PSME_00016596, PSME_00016603, PSME_00016702, PSME_00016825, PSME_00016829, PSME_00016902, PSME_00017037, PSME_00017146, PSME_00017600, PSME_00017823, PSME_00017836, PSME_00017909, PSME_00017940, PSME_00017976, PSME_00018034,
PSME_00018093, PSME_00018094, PSME_00018321, PSME_00018445, PSME_00018572, PSME_00018839, PSME_00018929, PSME_00018943, PSME_00018946, PSME_00019001, PSME_00019041, PSME_00019172, PSME_00019217, PSME_00019219, PSME_00019358, PSME_00019417, PSME_00019423, PSME_00019426, PSME_00019497, PSME_00019593, PSME_00019672, PSME_00019797, PSME_00019847, PSME_00019862, PSME_00019949,
PSME_00019992, PSME_00019993, PSME_00019995, PSME_00020040, PSME_00020126, PSME_00020169, PSME_00020175, PSME_00020269, PSME_00020427, PSME_00020555, PSME_00020600, PSME_00020967, PSME_00021060, PSME_00021115, PSME_00021192, PSME_00021218, PSME_00021356, PSME_00021396, PSME_00021453, PSME_00021516, PSME_00021524, PSME_00021656, PSME_00021749, PSME_00021847, PSME_00021907,
PSME_00021978, PSME_00022045, PSME_00022056, PSME_00022057, PSME_00022058, PSME_00022059, PSME_00022267, PSME_00022278, PSME_00022289, PSME_00022301, PSME_00022434, PSME_00022494, PSME_00022568, PSME_00022648, PSME_00022704, PSME_00022705, PSME_00022836, PSME_00022933, PSME_00022946, PSME_00022970, PSME_00023139, PSME_00023148, PSME_00023170, PSME_00023225, PSME_00023311,
PSME_00023415, PSME_00023606, PSME_00023669, PSME_00023721, PSME_00023834, PSME_00023990, PSME_00024142, PSME_00024159, PSME_00024347, PSME_00024386, PSME_00024417, PSME_00024428, PSME_00024431, PSME_00024519, PSME_00024520, PSME_00024546, PSME_00024744, PSME_00025023, PSME_00025113, PSME_00025114, PSME_00025132, PSME_00025238, PSME_00025253, PSME_00025427, PSME_00025444,
PSME_00025587, PSME_00025729, PSME_00025731, PSME_00025825, PSME_00025873, PSME_00025930, PSME_00026016, PSME_00026132, PSME_00026133, PSME_00026138, PSME_00026167, PSME_00026243, PSME_00026291, PSME_00026376, PSME_00026425, PSME_00026475, PSME_00026497, PSME_00026504, PSME_00026641, PSME_00026645, PSME_00026658, PSME_00026747, PSME_00026781, PSME_00027002, PSME_00027099,
PSME_00027137, PSME_00027150, PSME_00027160, PSME_00027162, PSME_00027308, PSME_00027358, PSME_00027496, PSME_00027498, PSME_00027504, PSME_00027529, PSME_00027626, PSME_00027662, PSME_00027668, PSME_00027797, PSME_00027823, PSME_00027839, PSME_00027866, PSME_00027999, PSME_00028003, PSME_00028278, PSME_00028339, PSME_00028350, PSME_00028455, PSME_00028544, PSME_00028571,
PSME_00028599, PSME_00028603, PSME_00028663, PSME_00028706, PSME_00028708, PSME_00028747, PSME_00028774, PSME_00028958, PSME_00029195, PSME_00029338, PSME_00029410, PSME_00029450, PSME_00029715, PSME_00029770, PSME_00029842, PSME_00029971, PSME_00029972, PSME_00029983, PSME_00030260, PSME_00030263, PSME_00030265, PSME_00030339, PSME_00030342, PSME_00030369, PSME_00030540,
PSME_00030566, PSME_00030677, PSME_00030801, PSME_00030879, PSME_00031038, PSME_00031050, PSME_00031093, PSME_00031208, PSME_00031275, PSME_00031479, PSME_00031556, PSME_00031564, PSME_00031566, PSME_00031568, PSME_00031578, PSME_00031602, PSME_00031622, PSME_00031698, PSME_00031786, PSME_00032020, PSME_00032100, PSME_00032243, PSME_00032392, PSME_00032481, PSME_00032546,
PSME_00032582, PSME_00032658, PSME_00032667, PSME_00032697, PSME_00032817, PSME_00032818, PSME_00032831, PSME_00032879, PSME_00032886, PSME_00033049, PSME_00033134, PSME_00033376, PSME_00033389, PSME_00033470, PSME_00033716, PSME_00033832, PSME_00033840, PSME_00033907, PSME_00033986, PSME_00034074, PSME_00034205, PSME_00034207, PSME_00034215, PSME_00034248, PSME_00034262,
PSME_00034263, PSME_00034287, PSME_00034321, PSME_00034363, PSME_00034474, PSME_00034507, PSME_00034519, PSME_00034654, PSME_00034740, PSME_00034758, PSME_00034792, PSME_00034814, PSME_00034825, PSME_00034855, PSME_00034875, PSME_00035113, PSME_00035317, PSME_00035319, PSME_00035372, PSME_00035583, PSME_00036177, PSME_00036185, PSME_00036203, PSME_00036317, PSME_00036326,
PSME_00036347, PSME_00036364, PSME_00036446, PSME_00036495, PSME_00036597, PSME_00036683, PSME_00036713, PSME_00036837, PSME_00036884, PSME_00036909, PSME_00036967, PSME_00037011, PSME_00037131, PSME_00037216, PSME_00037310, PSME_00037397, PSME_00037421, PSME_00037528, PSME_00037545, PSME_00037925, PSME_00038007, PSME_00038158, PSME_00038159, PSME_00038188, PSME_00038202,
PSME_00038240, PSME_00038292, PSME_00038363, PSME_00038470, PSME_00038483, PSME_00038508, PSME_00038514, PSME_00038751, PSME_00038833, PSME_00038866, PSME_00038921, PSME_00038941, PSME_00039017, PSME_00039092, PSME_00039099, PSME_00039188, PSME_00039296, PSME_00039485, PSME_00039584, PSME_00039708, PSME_00039841, PSME_00039844, PSME_00039883, PSME_00039913, PSME_00039938,
PSME_00040051, PSME_00040080, PSME_00040138, PSME_00040146, PSME_00040147, PSME_00040174, PSME_00040327, PSME_00040386, PSME_00040454, PSME_00040568, PSME_00040583, PSME_00040760, PSME_00040768, PSME_00040916, PSME_00040918, PSME_00041101, PSME_00041133, PSME_00041176, PSME_00041178, PSME_00041390, PSME_00041423, PSME_00041450, PSME_00041480, PSME_00041523, PSME_00041556,
PSME_00041579, PSME_00041656, PSME_00041687, PSME_00041958, PSME_00042065, PSME_00042091, PSME_00042139, PSME_00042206, PSME_00042209, PSME_00042214, PSME_00042233, PSME_00042320, PSME_00042363, PSME_00042455, PSME_00042471, PSME_00042510, PSME_00042561, PSME_00042688, PSME_00042814, PSME_00042815, PSME_00042848, PSME_00042907, PSME_00042998, PSME_00043028, PSME_00043133,
PSME_00043134, PSME_00043357, PSME_00043488, PSME_00043508, PSME_00043542, PSME_00043571, PSME_00043629, PSME_00043652, PSME_00043719, PSME_00043754, PSME_00043801, PSME_00043819, PSME_00043937, PSME_00043938, PSME_00044310, PSME_00044324, PSME_00044377, PSME_00044532, PSME_00044631, PSME_00044686, PSME_00044776, PSME_00044937, PSME_00044999, PSME_00045063, PSME_00045092,
PSME_00045107, PSME_00045176, PSME_00045184, PSME_00045210, PSME_00045235, PSME_00045250, PSME_00045271, PSME_00045379, PSME_00045381, PSME_00045577, PSME_00045685, PSME_00045720, PSME_00045804, PSME_00045835, PSME_00045896, PSME_00046134, PSME_00046246, PSME_00046343, PSME_00046429, PSME_00046562, PSME_00046601, PSME_00046610, PSME_00046611, PSME_00046817, PSME_00046848,
PSME_00046880, PSME_00046882, PSME_00046895, PSME_00046955, PSME_00046959, PSME_00047039, PSME_00047060, PSME_00047077, PSME_00047144, PSME_00047191, PSME_00047224, PSME_00047230, PSME_00047231, PSME_00047235, PSME_00047404, PSME_00047417, PSME_00047524, PSME_00047589, PSME_00047601, PSME_00047618, PSME_00047655, PSME_00047774, PSME_00047811, PSME_00047835, PSME_00047949,
PSME_00047964, PSME_00047996, PSME_00048026, PSME_00048167, PSME_00048195, PSME_00048196, PSME_00048230, PSME_00048268, PSME_00048279, PSME_00048317, PSME_00048334, PSME_00048407, PSME_00048410, PSME_00048430, PSME_00048472, PSME_00048495, PSME_00048521, PSME_00048522, PSME_00048568, PSME_00048712, PSME_00048732, PSME_00048743, PSME_00049145, PSME_00049147, PSME_00049172,
PSME_00049300, PSME_00049338, PSME_00049364, PSME_00049512, PSME_00049682, PSME_00049873, PSME_00049927, PSME_00049950, PSME_00049973, PSME_00050184, PSME_00050319, PSME_00050384, PSME_00050432, PSME_00050458, PSME_00050478, PSME_00050553, PSME_00050639, PSME_00050702, PSME_00050886, PSME_00050985, PSME_00051039, PSME_00051059, PSME_00051211, PSME_00051254, PSME_00051269,
PSME_00051347, PSME_00051380, PSME_00051395, PSME_00051417, PSME_00051427, PSME_00051522, PSME_00051639, PSME_00051653, PSME_00051801, PSME_00052092, PSME_00052118, PSME_00052254, PSME_00052353, PSME_00052417, PSME_00052474, PSME_00052578, PSME_00052591, PSME_00052629, PSME_00052849, PSME_00052855, PSME_00052884, PSME_00053097, PSME_00053226, PSME_00053270, PSME_00053598,
PSME_00053644, PSME_00053709, PSME_00053877, PSME_00054011, PSME_00054015, PSME_00054053, PSME_00054100, PSME_00054161, PSME_00054191, PSME_00054303, PSME_00054308, PSME_00054593, PSME_00054676, PSME_00054703, PSME_00054789, PSME_00054978, PSME_00054999, PSME_00055010, PSME_00055088, PSME_00055189, PSME_00055270, PSME_00055325, PSME_00055424, PSME_00055483, PSME_00055647,
PSME_00055706, PSME_00055780, PSME_00055800, PSME_00055948, PSME_00056038, PSME_00056084, PSME_00056117, PSME_00056206, PSME_00056224, PSME_00056327, PSME_00056457, PSME_00056520, PSME_00056534, PSME_00056562, PSME_00056596, PSME_00056641, PSME_00056715, PSME_00056731, PSME_00056866, PSME_00057095, PSME_00057127

Regulon: PSME_00039531 targets
